Glycosylphosphatidylinositol-anchor biosynthesis in Brassica napus

Class: Glycolipid biosynthesis. Proteins placed by automatic annotation (unreviewed entries).

Other members. Genes: BnaA02g05470D (GSBRNA2T00001348001, A0A078F6V9), BnaA09g42490D (GSBRNA2T00078180001, A0A078FL79), BnaC09g40720D (GSBRNA2T00094870001, A0A078FR34), BnaA08g25070D (GSBRNA2T00015177001, A0A078G8M7), BnaC08g43000D (GSBRNA2T00019336001, A0A078GBC5), BnaA05g30390D (GSBRNA2T00027015001, A0A078GDQ1), BnaA05g30380D (GSBRNA2T00027014001, A0A078GH77), BnaA05g08920D (GSBRNA2T00050263001, A0A078GYX7), BnaC08g15140D (GSBRNA2T00047349001, A0A078H194), BnaC05g12260D (GSBRNA2T00054201001, A0A078H7F6), BnaA06g35890D (GSBRNA2T00054731001, A0A078H7K9), BnaA06g10750D (GSBRNA2T00057935001, A0A078H9H0), BnaC08g41770D (GSBRNA2T00057070001, A0A078HCV2), BnaA09g47490D (GSBRNA2T00057377001, A0A078HDC5), BnaC02g09340D (GSBRNA2T00059068001, A0A078HFT5), BnaA05g33900D (GSBRNA2T00064143001, A0A078HGU4), BnaCnng09260D (GSBRNA2T00068103001, A0A078HNZ2), BnaA10g27110D (GSBRNA2T00069545001, A0A078HR90), BnaA03g53390D (GSBRNA2T00071477001, A0A078HTH8), BnaA09g12910D (GSBRNA2T00082991001, A0A078I522), BnaCnng14880D (GSBRNA2T00087216001, A0A078IBY9), BnaC05g48780D (GSBRNA2T00092269001, A0A078IDZ6), BnaA09g56460D (GSBRNA2T00008008001, A0A078ITT0), BnaC08g49540D (GSBRNA2T00025443001, A0A078J0Y2), BnaCnng40450D (GSBRNA2T00036397001, A0A078JCT4), BnaCnng54040D (GSBRNA2T00060481001, A0A078JKB4)
